UDP-alpha-D-glucuronate biosynthesis in Ilumatobacter fluminis

Class: Nucleotide-sugar biosynthesis. Proteins placed by automatic annotation (unreviewed entries).

Sub-pathway: UDP-alpha-D-glucuronate from UDP-alpha-D-glucose
Step 1 of 1: UDP-glucose 6-dehydrogenase (EC 1.1.1.22). Genes: BDK89_2927 (A0A4R7I338)
  UDP-alpha-D-glucose + 2 NAD(+) + H2O = UDP-alpha-D-glucuronate + 2 NADH + 3 H(+) [RHEA:23596]
